RNA biosynthesis > RNA polymerase II-dependent transcription > transcription initiation > TFIIh basal transcription factor complex > core module > component TFB2
Triticum aestivum, MapMan bin assignment (PLAZA 5.0)

Identifier: 15.3.3.5.1.5
Parent bin: RNA biosynthesis > RNA polymerase II-dependent transcription > transcription initiation > TFIIh basal transcription factor complex > core module

Genes assigned to this bin (3):
- LOC123191074 (general transcription and DNA repair factor IIH subunit TFB2)
- LOC123047439 (general transcription and DNA repair factor IIH subunit TFB2)
- LOC123055239 (general transcription and DNA repair factor IIH subunit TFB2)
